3',5'-cyclic AMP degradation in Heliornis fulica

Class: Purine metabolism. Proteins placed by automatic annotation (unreviewed entries).

Sub-pathway: AMP from 3',5'-cyclic AMP
Step 1 of 1: 3',5'-cyclic-AMP phosphodiesterase (EC 3.1.4.53). Genes: Pde4d (HELFUL_R06787, A0A7L2AZ35)
  3',5'-cyclic AMP + H2O = AMP + H(+) [RHEA:25277]
